TRNA-queuosine biosynthesis in Taibaiella chishuiensis

Class: tRNA modification. Proteins placed by automatic annotation (unreviewed entries).

Member: tRNA-guanosine(34) preQ1 transglycosylase (EC 2.4.2.29). Genes: tgt (B0I18_1011119, A0A2P8DCL7)
  7-aminomethyl-7-carbaguanine + guanosine(34) in tRNA = 7-aminomethyl-7-carbaguanosine(34) in tRNA + guanine [RHEA:24104]
Member: S-adenosylmethionine:tRNA ribosyltransferase-isomerase (EC 2.4.99.17). Genes: queA (B0I18_110170, A0A2P8CY26), queA (B0I18_1011358, A0A2P8DDB3)
  7-aminomethyl-7-carbaguanosine(34) in tRNA + S-adenosyl-L-methionine = epoxyqueuosine(34) in tRNA + adenine + L-methionine + 2 H(+) [RHEA:32155]
Member: epoxyqueuosine reductase (EC 1.17.99.6). Genes: queG (B0I18_106109, A0A2P8D1K9)
  epoxyqueuosine(34) in tRNA + AH2 = queuosine(34) in tRNA + A + H2O [RHEA:32159]
